Organism: Miscanthus sinensis
Source: MapMan bin assignment (PLAZA 5.0)

Genes assigned to this bin (2):
- Misin11G200100
- Misin12G172200

MapMan bin: RNA processing > RNA modification > pseudouridylation > tRNA pseudouridine synthase (Pus10)
Identifier: 16.5.3.5
Parent bin: RNA processing > RNA modification > pseudouridylation
